Purine nucleoside salvage in Dipodomys ordii

Class: Purine metabolism. Proteins placed by automatic annotation (unreviewed entries).

Member: purine-nucleoside phosphorylase (EC 2.4.2.1). Genes: Pnp (A0A1S3GS93)
  inosine + phosphate = alpha-D-ribose 1-phosphate + hypoxanthine [RHEA:27646]
  guanosine + phosphate = alpha-D-ribose 1-phosphate + guanine [RHEA:13233]
  2'-deoxyinosine + phosphate = 2-deoxy-alpha-D-ribose 1-phosphate + hypoxanthine [RHEA:27750]
  2'-deoxyguanosine + phosphate = 2-deoxy-alpha-D-ribose 1-phosphate + guanine [RHEA:27738]
